# Ascorbate and aldarate metabolism - Nicrophorus vespilloides (burying beetle)
KEGG pathway nvl00053
Organism: Nicrophorus vespilloides (burying beetle) (Eukaryotes > Animals > Insects > Coleoptera)
Projected from a reference pathway through KEGG orthologs, so not all of it need apply to this organism.
Class: Metabolism > Carbohydrate metabolism

[Ascorbate biosynthesis, animals, glucose-1P => ascorbate (module M00129, partly present)]
Step 1: D-Glucose 1-phosphate => UDP-glucose. UTP + D-Glucose 1-phosphate <=> Diphosphate + UDP-glucose (R00289, EC 2.7.7.9). Catalysed by UTP--glucose-1-phosphate uridylyltransferase: 108567893.
Step 2: UDP-glucose => UDP-glucuronate. UDP-glucose + H2O + 2 NAD+ <=> UDP-glucuronate + 2 NADH + 2 H+ (R00286, EC 1.1.1.22). Catalysed by UDPglucose 6-dehydrogenase: 108562381, 108565034.
Step 3: UDP-glucuronate <=> beta-D-Glucuronoside. UDP-glucuronate + ROH <=> UDP + beta-D-Glucuronoside (R01383, EC 2.4.1.17). Catalysed by glucuronosyltransferase: 108557109, 108561306, 108561307, 108561913, 108561914, 108561920, 108561929, 108561930, 108561931, 108562718, 108564030, 108564047, 108564048, 108564049, 108564050, Ugt37C2 (108566471), 108568321, 108568324, 108569642, 108569644.
Step 4: beta-D-Glucuronoside => D-Glucuronate. H2O + beta-D-Glucuronoside <=> D-Glucuronate + Alcohol (R01478, EC 3.2.1.31). Catalysed by beta-glucuronidase: 108560193, 108560195.
Step 5: D-Glucuronate <=> L-Gulonate. L-Gulonate + NADP+ <=> D-Glucuronate + NADPH + H+ (R01481, EC 1.1.1.2). Catalysed by alcohol dehydrogenase (NADP+): 108565711, 108566135, 108567875.
Step 6: L-Gulonate <=> L-Gulono-1,4-lactone. L-Gulono-1,4-lactone + H2O <=> L-Gulonate (R02933, EC 3.1.1.17). Catalysed by gluconolactonase: 108568659, 108568681, 108568693.
Step 7: L-Gulono-1,4-lactone => Ascorbate. Reaction R03184 then R00647 or R10053. No gene is listed for this step.

[Further reactions]
  myo-Inositol => D-Glucuronate. myo-Inositol + Oxygen <=> D-Glucuronate + H2O (R01184, EC 1.13.99.1). Catalysed by inositol oxygenase: 108563320.
  UDP-glucuronate => D-Glucuronate. UDP-glucuronate + H2O <=> UDP + D-Glucuronate (R08615, EC 2.4.1.17). Catalysed by glucuronosyltransferase: 108557109, 108561306, 108561307, 108561913, 108561914, 108561920, 108561929, 108561930, 108561931, 108562718, 108564030, 108564047, 108564048, 108564049, 108564050, Ugt37C2, 108568321, 108568324, 108569642, 108569644.
  D-Glucuronolactone <=> D-Glucarate. D-Glucuronolactone + NAD+ + 2 H2O <=> D-Glucarate + NADH + H+ (R02957, EC 1.2.1.3). Catalysed by aldehyde dehydrogenase (NAD+): 108566612, 108566979, 108569720; aldehyde dehydrogenase family 7 member A1: Aldh7A1 (108564650).
  2,5-Dioxopentanoate <=> 2-Oxoglutarate. 2,5-Dioxopentanoate + NADP+ + H2O <=> 2-Oxoglutarate + NADPH + H+ (R00264, EC 1.2.1.3). Catalysed by aldehyde dehydrogenase (NAD+): 108566612, 108566979, 108569720.
